A KEGG organism pathway
Organism: Hymenobacter qilianensis (Prokaryotes > Bacteria > Bacteroidota > Hymenobacter)
Derived from the reference map by orthology, which does not show that the pathway is active here.

Genes
  H9L05_02920: Fe-S cluster assembly protein HesB [K10773; EC 3.2.2.-, 4.2.99.18]
  nth (H9L05_04765): endonuclease III [K10773; EC 3.2.2.-, 4.2.99.18]
  H9L05_11305: endonuclease III [K10773; EC 3.2.2.-, 4.2.99.18]
  H9L05_12450: uracil-DNA glycosylase [K03648; EC 3.2.2.27]
  H9L05_10095: DNA-3-methyladenine glycosylase [K03652; EC 3.2.2.21]
  mutM (H9L05_14785): DNA-formamidopyrimidine glycosylase [K10563; EC 3.2.2.23, 4.2.99.18]
  H9L05_13470: DNA-3-methyladenine glycosylase 2 family protein [K01247; EC 3.2.2.21]
  xth (H9L05_07015): exodeoxyribonuclease III [K01142; EC 3.1.11.2]
  polA (H9L05_05605): DNA polymerase I [K02335; EC 2.7.7.7]
  ligA (H9L05_18345): NAD-dependent DNA ligase LigA [K01972; EC 6.5.1.2]

Name of this pathway: Base excision repair - Hymenobacter qilianensis
KEGG pathway hqi03410
Class: Genetic Information Processing > Replication and repair
